Cationic antimicrobial peptide (CAMP) resistance - Caminibacter pacificus
KEGG pathway cpaf01503
Organism: Caminibacter pacificus (Prokaryotes > Bacteria > Campylobacterota > Caminibacter)
Genes are placed on KEGG's reference pathway by orthology. The organism may not use every step.
Class: Human Diseases > Drug resistance: antimicrobial

Interactions and regulation (reference wiring, genes placed by orthology)
* Key: -> activation, -| inhibition, => induced expression, =| repressed expression, --- binding, -+- dissociation, ..> indirect effect, -/- lost interaction, ... state change.
* lpxA -> KDO2-lipid A

Genes
* C6V80_02320: N-acetylmuramoyl-L-alanine amidase [K01448; EC 3.5.1.28]
* C6V80_00160: DegQ family serine endoprotease [K04771; EC 3.4.21.107]
* C6V80_07870: TolC family protein [K12340]
* C6V80_08570: TolC family protein [K12340]
* lpxA (C6V80_00135): acyl-ACP--UDP-N-acetylglucosamine O-acyltransferase [K00677; EC 2.3.1.129]
